One subsystem of EMBL GEMs Pseudogulbenkiania subflava DSM 22618, a genome-scale metabolic model of Pseudogulbenkiania subflava DSM 22618: 63 reactions and 68 genes.
The model file names no subsystems; reactions are grouped by the subsystem or pathway that their identifiers have in BiGG, VMH, KEGG or MetaCyc, so a group may be only a fragment of its pathway.

reaction | equation | compartment | EC | gene rule | PMID
2-dehydro-D-gluconate reductase (NADH) | H+ + Nicotinamide adenine dinucleotide - reduced + 2-Dehydro-D-gluconate → D-Gluconate + Nicotinamide adenine dinucleotide | cytosol | - | WP_085277714.1 | -
Gluconokinase | ATP + D-Gluconate → 6-Phospho-D-gluconate + ADP + H+ | cytosol | 2.7.1.12 | WP_085276348.1 | -
2-dehydro-D-gluconate reductase (NADPH) | H+ + Nicotinamide adenine dinucleotide phosphate - reduced + 2-Dehydro-D-gluconate → D-Gluconate + Nicotinamide adenine dinucleotide phosphate | cytosol | 1.1.1.215 | WP_085277714.1 | -
Arabinose-5-phosphate isomerase | D-Ribulose 5-phosphate ⇌ D-Arabinose 5-phosphate | cytosol | 5.3.1.13 | WP_085276111.1 | -
Alpha-amylase (periplasm) | 1,4-alpha-D-glucan → Maltohexaose | periplasm | - | - | -
N-acetylmuramate 6-phosphate hydrolase | N-acetylmuramate 6-phosphate + H2O → N-Acetyl-D-glucosamine 6-phosphate + D-Lactate | cytosol | 4.2.1.126 | - | -
N-acetylmannosamine 6-phosphate epimerase | N-Acetyl-D-mannosamine 6-phosphate ⇌ N-Acetyl-D-glucosamine 6-phosphate | cytosol | 5.1.3.9 | - | -
Alcohol dehydrogenase (glycerol) | D-Glyceraldehyde + H+ + Nicotinamide adenine dinucleotide - reduced ⇌ Glycerol + Nicotinamide adenine dinucleotide | cytosol | 1.1.1.72 | WP_085277201.1 | -
Glycerol kinase | ATP + Glycerol → ADP + Glycerol 3-phosphate + H+ | cytosol | 2.7.1.30 | WP_085274622.1 | -
Glycerol-3-phosphate dehydrogenase (NADP) | Glycerol 3-phosphate + Nicotinamide adenine dinucleotide phosphate ⇌ Dihydroxyacetone phosphate + H+ + Nicotinamide adenine dinucleotide phosphate - reduced | cytosol | 1.1.1.94 | WP_085276051.1 | -
Aldehyde dehydrogenase (phenylacetaldehyde, NAD) | H2O + Nicotinamide adenine dinucleotide + Phenylacetaldehyde ⇌ 2 H+ + Nicotinamide adenine dinucleotide - reduced + Phenylacetic acid | cytosol | 1.2.1.5 | WP_085276488.1 | -
Aldehyde dehydrogenase (acetaldehyde, NAD) | Acetaldehyde + H2O + Nicotinamide adenine dinucleotide → Acetate + 2 H+ + Nicotinamide adenine dinucleotide - reduced | cytosol | 1.2.1.5 | WP_008952538.1 or WP_085276423.1 or WP_085277127.1 | -
Aldehyde dehydrogenase (acetaldehyde, NADP) | Acetaldehyde + H2O + Nicotinamide adenine dinucleotide phosphate → Acetate + 2 H+ + Nicotinamide adenine dinucleotide phosphate - reduced | cytosol | 1.2.1.5 | WP_008952538.1 | -
Aldehyde dehydrogenase (propanal, NADP) | H2O + Nicotinamide adenine dinucleotide phosphate + Propanal → 2 H+ + Nicotinamide adenine dinucleotide phosphate - reduced + Propionate (n-C3:0) | cytosol | - | WP_008952538.1 | -
Acetate-CoA ligase (ADP-forming) | ATP + Coenzyme A + Propionate (n-C3:0) → ADP + Phosphate + Propanoyl-CoA | cytosol | 6.2.1.13 | WP_085274498.1 or WP_085275441.1 | -
2-methylcitrate synthase | H2O + Oxaloacetate + Propanoyl-CoA → 2-Methylcitrate + Coenzyme A + H+ | cytosol | 2.3.3.5 | WP_085276000.1 | -
2-methylcitrate dehydratase | 2-Methylcitrate → Cis-2-Methylaconitate + H2O | cytosol | 4.2.1.79 | WP_085275997.1 | -
2-methylisocitrate dehydratase | Cis-2-Methylaconitate + H2O ⇌ Methylisocitrate | cytosol | 4.2.1.99 | WP_085275604.1 or WP_085275606.1 or WP_085275999.1 | -
Methylisocitrate lyase | Methylisocitrate ⇌ Pyruvate + Succinate | cytosol | 4.1.3.30 | WP_085275097.1 or WP_085276001.1 | -
Propanoyl-CoA: succinate CoA-transferase | Propanoyl-CoA + Succinate → Propionate (n-C3:0) + Succinyl-CoA | cytosol | 2.8.3.1 | WP_085276116.1 | -
Propionate kinase | ADP + Propanoyl phosphate ⇌ ATP + Propionate (n-C3:0) | cytosol | 2.7.2.15 | WP_085276026.1 | -
Phosphate acetyltransferase | Phosphate + Propanoyl-CoA → Coenzyme A + Propanoyl phosphate | cytosol | 2.3.1.8 | WP_085276025.1 or WP_085277981.1 | -
Aldehyde dehydrogenase (butanal, NAD) | Butanal + H2O + Nicotinamide adenine dinucleotide → Butyrate (n-C4:0) + 2 H+ + Nicotinamide adenine dinucleotide - reduced | cytosol | - | - | -
N-acetyl-D-mannosamine kinase | N-Acetyl-D-mannosamine + ATP → N-Acetyl-D-mannosamine 6-phosphate + ADP + H+ | cytosol | 2.7.1.60 | WP_008954909.1 | -
L-fucose isomerase | D Arabinose ⇌ D-Ribulose | cytosol | 5.3.1.3 | WP_085274778.1 | -
3,5-cyclic-nucleotide phosphodiesterase | H2O + Cyclic diguanosine monophosphate → H+ + 5-Phosphoguanylyl(3->5)guanosine | cytosol | - | WP_085274869.1 or WP_085275600.1 or WP_085275988.1 or WP_085276017.1 or WP_085276018.1 or WP_085276339.1 or WP_085276583.1 or WP_085276640.1 or WP_085276762.1 or WP_085276869.1 or WP_085277204.1 or WP_085277231.1 or WP_085277304.1 | -
Diacetylchitobiose-6-phosphate hydrolase | Diacetylchitobiose-6-phosphate + H2O → N-Acetyl-D-glucosamine + N-Acetyl-D-glucosamine 6-phosphate | cytosol | - | - | -
D(-)-tartrate dehydratase | D-tartrate → H2O + Oxaloacetate | cytosol | 4.2.1.81 | WP_085274936.1 | -
Fructose-1-phosphate kinase | ATP + D-Fructose 1-phosphate → ADP + D-Fructose 1,6-bisphosphate + H+ | cytosol | 2.7.1.56 | WP_085276434.1 | -
Glycerol-2-phosphate phosphatase | Glycerol 2-phosphate + H2O → Glycerol + Phosphate | cytosol | 3.1.3.19 | WP_085274785.1 | -
Galactokinase | ATP + D-Galactose ⇌ ADP + Alpha-D-Galactose 1-phosphate + H+ | cytosol | 2.7.1.6 | - | -
UDPglucose--hexose-1-phosphate uridylyltransferase | Alpha-D-Galactose 1-phosphate + UDPglucose ⇌ D-Glucose 1-phosphate + UDPgalactose | cytosol | 2.7.7.12 | - | -
Maltodextrin phosphorylase (maltoheptaose) | Maltoheptaose + Phosphate ⇌ D-Glucose 1-phosphate + Maltohexaose | cytosol | 2.4.1.1 | - | -
Phosphoglucomutase | D-Glucose 1-phosphate ⇌ D-Glucose 6-phosphate | cytosol | 5.4.2.5 | WP_085277453.1 or WP_085277855.1 | -
Maltodextrin glucosidase (maltohexaose) | H2O + Maltohexaose → D-Glucose + Maltopentaose | cytosol | 3.2.1.20 | WP_085277709.1 | -
Maltodextrin glucosidase (maltopentaose) | H2O + Maltopentaose → D-Glucose + Maltotetraose | cytosol | 3.2.1.74 | WP_085277709.1 | -
Maltodextrin glucosidase (maltotetraose) | H2O + Maltotetraose → D-Glucose + Maltotriose | cytosol | - | WP_085277709.1 | -
Maltodextrin glucosidase (maltotriose) | H2O + Maltotriose → D-Glucose + Maltose | cytosol | 3.2.1.20 | WP_085277709.1 | -
UDPglucose 4-epimerase | UDPglucose ⇌ UDPgalactose | cytosol | 5.1.3.2 | WP_085275638.1 or WP_085275639.1 or WP_085275851.1 or WP_085277215.1 | -
Aldose-1-epimerase | Beta D-Galactose → D-Galactose | periplasm | 5.1.3.3 | WP_085275462.1 | -
3-hydroxyadipyl-CoA dehydrogenase (NAD+) | (3S)-3-Hydroxyadipyl-CoA + Nicotinamide adenine dinucleotide ⇌ H+ + Nicotinamide adenine dinucleotide - reduced + 3-Oxoadipyl-CoA | cytosol | 1.1.1.35 | WP_085274671.1 | -
Hexokinase (D-mannose:ATP) | ATP + D-Mannose → ADP + H+ + D-Mannose 6-phosphate | cytosol | 2.7.1.7 | - | -
Phosphomannomutase | D-Mannose 1-phosphate ⇌ D-Mannose 6-phosphate | cytosol | 5.4.2.8 | WP_085276250.1 | -
Hydroxypyruvate isomerase | Hydroxypyruvate ⇌ 2-Hydroxy-3-oxopropanoate | cytosol | 5.3.1.22 | WP_085274458.1 | -
Tartronate semialdehyde reductase | 2-Hydroxy-3-oxopropanoate + H+ + Nicotinamide adenine dinucleotide - reduced ⇌ (R)-Glycerate + Nicotinamide adenine dinucleotide | cytosol | 1.1.1.60 | WP_085274459.1 or WP_085277152.1 or WP_085277210.1 | -
Hydroxypyruvate reductase (NADH) | H+ + Hydroxypyruvate + Nicotinamide adenine dinucleotide - reduced → (R)-Glycerate + Nicotinamide adenine dinucleotide | cytosol | 1.1.1.81 | WP_085275453.1 or WP_085275548.1 or WP_085276984.1 or WP_085277714.1 | -
Hydroxypyruvate reductase (NADPH) | H+ + Hydroxypyruvate + Nicotinamide adenine dinucleotide phosphate - reduced → (R)-Glycerate + Nicotinamide adenine dinucleotide phosphate | cytosol | 1.1.1.81 | WP_085275453.1 or WP_085277714.1 | -
Lactaldehyde dehydrogenase | H2O + L-Lactaldehyde + Nicotinamide adenine dinucleotide → 2 H+ + L-Lactate + Nicotinamide adenine dinucleotide - reduced | cytosol | 1.2.1.22 | WP_008952538.1 or WP_085277127.1 | -
Lacaldehyde reductase (S-propane-1,2-diol forming) | H+ + L-Lactaldehyde + Nicotinamide adenine dinucleotide - reduced ⇌ (S)-Propane-1,2-diol + Nicotinamide adenine dinucleotide | cytosol | 1.1.1.77 | - | -
Malate decarboxylating oxidoreductase (decarboxylating) | D-Malate + Nicotinamide adenine dinucleotide → CO2 + Nicotinamide adenine dinucleotide - reduced + Pyruvate | cytosol | 1.1.1.83 | WP_085277315.1 | -
Maltodextrin glucosidase (maltoheptaose) | H2O + Maltoheptaose → D-Glucose + Maltohexaose | cytosol | 3.2.1.20 | WP_085277709.1 | -
Phosphoglycolate phosphatase | 2-Phosphoglycolate + H2O → Glycolate + Phosphate | cytosol | 3.1.3.18 | WP_085277376.1 | -
Ribokinase | ATP + D-Ribose → ADP + H+ + Alpha-D-Ribose 5-phosphate | cytosol | 2.7.1.15 | WP_085277518.1 | -
Sucrose hydrolyzing enzyme | H2O + Sucrose → D-Fructose + D-Glucose | cytosol | 3.2.1.48 | WP_085277709.1 | -
Hexokinase (D-fructose:ATP) | ATP + D-Fructose → ADP + D-Fructose 6-phosphate + H+ | cytosol | 2.7.1.4 | WP_085276429.1 | -
Taurine dioxygenase | 2-Oxoglutarate + O2 + Taurine → Aminoacetaldehyde + CO2 + H+ + Sulfite + Succinate | cytosol | 1.14.11.17 | WP_085277115.1 | -
Alpha,alpha-trehalase (periplasm) | H2O + Trehalose → 2 D-Glucose | periplasm | 3.2.1.28 | - | -
Formyl-CoA Transferase | Formyl-CoA + Oxalate ⇌ Formate + Oxalyl-CoA | cytosol | 2.8.3.16 | WP_085277178.1 or WP_085277220.1 | -
Oxalyl-CoA decarboxylase | H+ + Oxalyl-CoA → CO2 + Formyl-CoA | cytosol | 4.1.1.8 | - | -
Gamma-glutamyl-gamma aminobutyric acid dehydrogenase | Gamma-glutamyl-gamma-butyraldehyde + H2O + Nicotinamide adenine dinucleotide phosphate ⇌ Gamma-glutamyl-gamma aminobutyric acid + 2 H+ + Nicotinamide adenine dinucleotide phosphate - reduced | cytosol | 1.2.1.- | WP_085277127.1 | -
Gamma-glutamyl-gamma-aminobutyric acid hydrolase | Gamma-glutamyl-gamma aminobutyric acid + H2O → 4-Aminobutanoate + L-Glutamate | cytosol | 3.5.1.94 | WP_085277124.1 | -
Gamma glutamyl putrescine synthase | ATP + L-Glutamate + Putrescine → ADP + Gamma-glutamyl-putrescine + H+ + Phosphate | cytosol | 6.3.1.11 | WP_085277123.1 | -
Gamma glutamyl putrescine oxidase | Gamma-glutamyl-putrescine + H2O + O2 → Gamma-glutamyl-gamma-butyraldehyde + Hydrogen peroxide + Ammonium | cytosol | - | WP_085275047.1 | -

Genes: WP_085277714.1, WP_085276111.1, WP_085274498.1, WP_085275441.1, WP_085277201.1, WP_085276488.1, WP_008952538.1, WP_085276423.1, WP_085277127.1, WP_008954909.1, WP_085274778.1, WP_085274869.1, WP_085275600.1, WP_085275988.1, WP_085276017.1, WP_085276018.1, WP_085276339.1, WP_085276583.1, WP_085276640.1, WP_085276762.1, WP_085276869.1, WP_085277204.1, WP_085277231.1, WP_085277304.1, WP_085274936.1, WP_085277178.1, WP_085277220.1, WP_085276434.1, WP_085274785.1, WP_085276051.1, WP_085275462.1, WP_085277124.1, WP_085275047.1, WP_085277123.1, WP_085274622.1, WP_085276348.1, WP_085274671.1, WP_085276429.1, WP_085274458.1, WP_085275453.1, WP_085275548.1, WP_085276984.1, WP_085277315.1, WP_085275997.1, WP_085275097.1, WP_085276001.1, WP_085276000.1, WP_085275604.1, WP_085275606.1, WP_085275999.1, WP_085277709.1, WP_085277376.1, WP_085277453.1, WP_085277855.1, WP_085276250.1, WP_085276026.1, WP_085276116.1, WP_085276025.1, WP_085277981.1, WP_085277518.1, WP_085277115.1, WP_085274459.1, WP_085277152.1, WP_085277210.1, WP_085275638.1, WP_085275639.1, WP_085275851.1, WP_085277215.1

Subsystem: Alternate Carbon Metabolism